1,4-dihydroxy-2-naphthoate biosynthesis in Rufibacter hautae

Class: Quinol/quinone metabolism. Proteins placed by automatic annotation (unreviewed entries).

Sub-pathway: 1,4-dihydroxy-2-naphthoate from chorismate
Step 2 of 7: 2-succinyl-5-enolpyruvyl-6-hydroxy-3-cyclohexene-1-carboxylic-acid synthase (EC 2.2.1.9). Genes: menD (FOA19_15400, A0A5B6TEL8)
  isochorismate + 2-oxoglutarate + H(+) = 5-enolpyruvoyl-6-hydroxy-2-succinyl-cyclohex-3-ene-1-carboxylate + CO2 [RHEA:25593]
Step 6 of 7: 1,4-dihydroxy-2-naphthoyl-CoA synthase (EC 4.1.3.36). Genes: menB (FOA19_15385, A0A5B6TH71)
  2-succinylbenzoyl-CoA + H(+) = 1,4-dihydroxy-2-naphthoyl-CoA + H2O [RHEA:26562]
